Organism: Spongiactinospora rosea. Proteins placed by automatic annotation (unreviewed entries).

Other members. Genes: DP939_27645 (A0A366LSS2), DP939_27725 (A0A366LTC5)

Pathway: protein glycosylation (protein modification) in Spongiactinospora rosea.
